Pathway: Cationic antimicrobial peptide (CAMP) resistance - Bacteroides difficilis
KEGG pathway bds01503
Organism: Bacteroides difficilis (Prokaryotes > Bacteria > Bacteroidota > Bacteroides)
Genes are placed on KEGG's reference pathway by orthology. The organism may not use every step.
Only part of this genome's gene assignments is listed here.
Class: Human Diseases > Drug resistance: antimicrobial

Interactions and regulation (reference wiring, genes placed by orthology):
* lpxA activates KDO2-lipid A.

Genes:
* lpxA (ACNOGP_08780): UDP-N-acetylglucosamine acyltransferase [K00677; EC 2.3.1.129]
* ACNOGP_00365: TolC family protein [K12340]
